# FAS-FAF-FADD-DAXX-Caspase10 complex

Organism: Bos taurus

## Subunits
Tumor necrosis factor receptor superfamily member 6 (FAS, UniProt P51867). Receptor for TNFSF6/FASLG. The adapter molecule FADD recruits caspase-8 to the activated receptor. The resulting death-inducing signaling complex (DISC) performs caspase-8 proteolytic activation which initiates the subsequent cascade of caspases (aspartate-specific cysteine proteases) mediating apoptosis. FAS-mediated apoptosis may have a role in the induction of peripheral tolerance, in the antigen-stimulated suicide of mature T-cells, or both (By similarity).
FAS-associated factor 2 (FAF2, UniProt Q2HJD0). Plays an important role in endoplasmic reticulum-associated degradation (ERAD) that mediates ubiquitin-dependent degradation of misfolded endoplasmic reticulum proteins. By controlling the steady-state expression of the IGF1R receptor, indirectly regulates the insulin-like growth factor receptor signaling pathway. Involved in inhibition of lipid droplet degradation by binding to phospholipase PNPL2 and inhibiting its activity by promoting dissociation of PNPL2 from its endogenous activator, ABHD5 which inhibits the rate of triacylglycerol hydrolysis.
FAS-associated death domain protein (FADD, UniProt Q645M6). Apoptotic adaptor molecule that recruits caspase-8 or caspase-10 to the activated Fas (CD95) or TNFR-1 receptors. The resulting aggregate called the death-inducing signaling complex (DISC) performs caspase-8 proteolytic activation. Active caspase-8 initiates the subsequent cascade of caspases mediating apoptosis (By similarity). Involved in interferon-mediated antiviral immune response, playing a role in the positive regulation of interferon signaling (By similarity).
Caspase-3 (CASP3, UniProt Q08DY9), EC 3.4.22.56. Involved in the activation cascade of caspases responsible for apoptosis execution. At the onset of apoptosis it proteolytically cleaves poly(ADP-ribose) polymerase (PARP) at a '216-Asp-|-Gly-217' bond. Cleaves and activates sterol regulatory element binding proteins (SREBPs) between the basic helix-loop-helix leucine zipper domain and the membrane attachment domain. Cleaves and activates caspase-6, -7 and -9. Involved in the cleavage of huntingtin. Triggers cell adhesion in sympathetic neurons through RET cleavage (By similarity).
DAXX protein (DAXX, UniProt Q1RMS3)

## Regulation
Tumor necrosis factor ligand superfamily member 6 activates (+) FAS-FAF-FADD-DAXX-Caspase10 complex